Organism: Carpinus fangiana
Source: MapMan bin assignment (PLAZA 5.0)

Genes assigned to this bin (2):
- Cfa016124
- Cfa024992

MapMan bin: Protein homeostasis > autophagy > initiation complex > accessory component ATG13
Identifier: 19.3.1.2
Parent bin: Protein homeostasis > autophagy > initiation complex
